Carbohydrate-active enzymes of one genome, by CAZy family (locus or protein name [GenBank protein]).
Glycoside Hydrolases (GH) in 117 proteins; GlycosylTransferases (GT) in 81 proteins; Polysaccharide Lyases (PL) in 5 proteins; Carbohydrate Esterases (CE) in 10 proteins; Auxiliary Activitys (AA) in 17 proteins; Carbohydrate-Binding Modules (CBM) in 19 proteins

GH1
  CI109_107414 [WWD22919.1]
  CI109_102738 [WWD18288.1]
  CI109_101550 [WWD17113.1]
GH2
  CI109_107416 [WWD22921.1]
  CI109_106697 [WWD22206.1]
GH3
  CI109_103625 [WWD19167.1]
  CI109_101371 [WWD16939.1]
  CI109_104371 [WWD19902.1]
  CI109_104964 [WWD20488.1]
  CI109_100796 [WWD16370.1]
  CI109_102275 [WWD17832.1]
GH5
  CI109_107108 [WWD22615.1]
  CI109_101166 [WWD16735.1]
  CI109_100982 [WWD16555.1]
  CI109_103900 [WWD19440.1]
  CI109_101533 [WWD17096.1]
  CI109_101666 [WWD17228.1]
  CI109_105750 [WWD21266.1]
  CI109_105440 [WWD20962.1]
  CI109_103539 [WWD19081.1]
  CI109_104207 [WWD19743.1]
  CI109_106600 (fragment) [WWD22111.1]
  CI109_100327 (fragment) [WWD15903.1]
  CI109_105160 [WWD20684.1]
GH9
  CI109_100827 [WWD16401.1]
GH13
  CI109_100746 [WWD16320.1]
  CI109_107353 [WWD22858.1]
  CI109_103859 (fragment) [WWD19399.1]
  CI109_106307 [WWD21819.1]
  CI109_103525 [WWD19067.1]
  CI109_104361 [WWD19892.1]
  CI109_101592 (fragment) [WWD17155.1]
  CI109_101902 [WWD17461.1]
  CI109_106785 (fragment) [WWD22294.1]
  CI109_101593 (fragment) [WWD17156.1]
  CI109_101594 (fragment) [WWD17157.1]
GH13+GH133
  CI109_106233 [WWD21746.1]
GH13+GT5
  CI109_104338 [WWD19870.1]
GH15
  CI109_104686 [WWD20210.1]
  CI109_101458 [WWD17022.1]
GH16
  CI109_105762 [WWD21278.1]
  CI109_106224 [WWD21737.1]
  CI109_102410 [WWD17965.1]
  CI109_101919 [WWD17478.1]
  CI109_102754 (fragment) [WWD18304.1]
  CI109_102753 (fragment) [WWD18303.1]
  CI109_103073 [WWD18620.1]
  CI109_100734 (fragment) [WWD16308.1]
  CI109_107341 [WWD22847.1]
  CI109_106651 [WWD22162.1]
GH17
  CI109_103243 [WWD18788.1]
GH18
  CI109_104638 [WWD20162.1]
  CI109_103668 [WWD19210.1]
  CI109_103655 (fragment) [WWD19197.1]
  CI109_104158 [WWD19694.1]
  CI109_106999 [WWD22506.1]
GH20
  CI109_105567 [WWD21086.1]
GH23
  CI109_106202 (fragment) [WWD21715.1]
GH28
  CI109_100118 [WWD15696.1]
  CI109_102182 [WWD17741.1]
  CI109_105893 [WWD21408.1]
GH31
  CI109_106299 [WWD21811.1]
  CI109_100601 [WWD16176.1]
  CI109_103896 [WWD19436.1]
  CI109_101287 [WWD16855.1]
  CI109_100972 [WWD16545.1]
GH32
  CI109_107050 [WWD22557.1]
GH33
  CI109_104401 [WWD19929.1]
GH37
  CI109_100379 (fragment) [WWD15955.1]
  CI109_103684 [WWD19226.1]
GH38
  CI109_104953 [WWD20477.1]
  CI109_105030 [WWD20554.1]
  CI109_106301 [WWD21813.1]
GH43
  CI109_106047 [WWD21561.1]
GH43+CBM91
  CI109_102715 [WWD18265.1]
GH47
  CI109_103403 [WWD18947.1]
  CI109_100684 [WWD16258.1]
  CI109_106721 [WWD22230.1]
GH71
  CI109_103613 [WWD19155.1]
  CI109_102393 [WWD17948.1]
  CI109_102879 [WWD18429.1]
  CI109_103103 [WWD18650.1]
GH72+CBM43
  CI109_105443 [WWD20964.1]
GH74
  CI109_107422 [WWD22927.1]
GH78
  CI109_100679 [WWD16253.1]
  CI109_103841 [WWD19381.1]
GH79
  CI109_102074 [WWD17633.1]
GH92
  CI109_101423 [WWD16987.1]
GH95
  CI109_106698 [WWD22207.1]
GH105
  CI109_100673 [WWD16247.1]
  CI109_101346 [WWD16914.1]
  CI109_104962 [WWD20486.1]
GH106
  CI109_100674 [WWD16248.1]
GH114
  CI109_102149 [WWD17708.1]
  CI109_100709 [WWD16283.1]
GH115
  CI109_100725 [WWD16299.1]
  CI109_104906 [WWD20430.1]
GH127
  CI109_103322 [WWD18867.1]
GH128
  CI109_104931 [WWD20455.1]
  CI109_101797 [WWD17356.1]
  CI109_106916 [WWD22425.1]
  CI109_106936 [WWD22445.1]
  CI109_100446 [WWD16021.1]
  CI109_102030 [WWD17589.1]
  CI109_103291 [WWD18836.1]
  CI109_104189 [WWD19725.1]
GH152
  CI109_104528 [WWD20055.1]
  CI109_105872 [WWD21387.1]
GH154
  CI109_102179 [WWD17738.1]
GHnc
  CI109_103402 [WWD18946.1]
  CI109_105505 [WWD21024.1]
  CI109_104284 [WWD19820.1]
  CI109_106298 [WWD21810.1]
GT1
  CI109_102474 [WWD18027.1]
  CI109_104357 [WWD19888.1]
  CI109_103578 [WWD19120.1]
  CI109_103925 [WWD19465.1]
  CI109_106790 [WWD22299.1]
  CI109_104356 [WWD19887.1]
  CI109_100652 [WWD16226.1]
  CI109_103793 (fragment) [WWD19334.1]
  CI109_103795 [WWD19336.1]
GT2
  CI109_103546 [WWD19088.1]
  CI109_103138 [WWD18684.1]
  CI109_101257 [WWD16825.1]
  CI109_103654 [WWD19196.1]
  CI109_102683 [WWD18233.1]
  CI109_100318 [WWD15894.1]
  CI109_107134 [WWD22641.1]
  CI109_104386 (fragment) [WWD19914.1]
  CI109_106509 [WWD22021.1]
GT3
  CI109_105956 [WWD21470.1]
GT4
  CI109_106598 [WWD22109.1]
  CI109_105944 [WWD21459.1]
  CI109_104387 [WWD19915.1]
  CI109_102782 [WWD18332.1]
  CI109_102056 [WWD17615.1]
GT8
  CI109_101272 [WWD16840.1]
  CI109_102425 [WWD17979.1]
  CI109_107381 [WWD22886.1]
  CI109_100836 [WWD16410.1]
GT15
  CI109_100407 [WWD15983.1]
GT20
  CI109_100324 [WWD15900.1]
  CI109_107382 [WWD22887.1]
GT21
  CI109_101222 [WWD16790.1]
GT22
  CI109_107308 [WWD22814.1]
  CI109_105657 [WWD21173.1]
  CI109_102324 [WWD17880.1]
GT24
  CI109_100209 [WWD15785.1]
GT31
  CI109_106441 [WWD21953.1]
  CI109_102797 [WWD18347.1]
  CI109_105902 [WWD21417.1]
GT32
  CI109_100797 [WWD16371.1]
  CI109_104208 [WWD19744.1]
  CI109_105697 [WWD21213.1]
  CI109_103001 [WWD18548.1]
  CI109_105012 [WWD20536.1]
  CI109_101758 [WWD17318.1]
GT33
  CI109_103364 [WWD18908.1]
GT35
  CI109_105552 [WWD21071.1]
GT39
  CI109_102755 [WWD18305.1]
  CI109_106574 [WWD22085.1]
  CI109_106119 [WWD21633.1]
GT47
  CI109_103722 [WWD19264.1]
  CI109_107408 [WWD22913.1]
GT48
  CI109_105433 [WWD20955.1]
GT49
  CI109_103891 [WWD19431.1]
GT50
  CI109_100447 [WWD16022.1]
GT58
  CI109_101544 [WWD17107.1]
GT66
  CI109_104287 [WWD19822.1]
GT69
  CI109_104828 [WWD20352.1]
  CI109_105225 [WWD20749.1]
  CI109_105371 [WWD20893.1]
  CI109_107088 (fragment) [WWD22595.1]
GT71
  CI109_106674 [WWD22183.1]
  CI109_100080 [WWD15658.1]
GT76
  CI109_102388 [WWD17943.1]
GT90
  CI109_102725 [WWD18275.1]
  CI109_102907 (fragment) [WWD18455.1]
  CI109_101522 [WWD17085.1]
  CI109_103046 [WWD18593.1]
  CI109_102318 [WWD17874.1]
  CI109_106966 [WWD22473.1]
  CI109_102906 (fragment) [WWD18454.1]
  CI109_100312 [WWD15888.1]
  CI109_105004 [WWD20528.1]
GT139
  CI109_101881 [WWD17440.1]
  CI109_103531 [WWD19073.1]
GTnc
  CI109_103724 [WWD19266.1]
  CI109_106534 [WWD22046.1]
  CI109_104130 [WWD19668.1]
  CI109_106533 [WWD22045.1]
  CI109_100257 [WWD15833.1]
PL4
  CI109_107106 [WWD22613.1]
PL14
  CI109_103669 [WWD19211.1]
  CI109_104852 [WWD20376.1]
  CI109_101560 [WWD17123.1]
PL35
  CI109_102316 [WWD17872.1]
CE4
  CI109_101335 [WWD16903.1]
  CI109_102987 [WWD18534.1]
  CI109_102028 [WWD17587.1]
  CI109_104416 [WWD19943.1]
  CI109_100032 [WWD15610.1]
  CI109_101336 [WWD16904.1]
  CI109_105779 [WWD21295.1]
  CI109_103286 [WWD18831.1]
CE9
  CI109_102341 [WWD17896.1]
  CI109_102129 [WWD17688.1]
AA1
  CI109_105971 [WWD21485.1]
  CI109_103757 [WWD19299.1]
  CI109_102701 [WWD18251.1]
  CI109_104960 [WWD20484.1]
AA2
  CI109_102873 [WWD18423.1]
  CI109_103472 [WWD19015.1]
AA3
  CI109_105351 [WWD20874.1]
  CI109_101094 [WWD16664.1]
AA5
  CI109_103359 [WWD18903.1]
  CI109_105627 [WWD21146.1]
  CI109_107240 [WWD22747.1]
AA6
  CI109_107076 [WWD22583.1]
  CI109_100566 [WWD16141.1]
AA11
  CI109_103662 [WWD19204.1]
AA14
  CI109_103021 [WWD18568.1]
  CI109_101767 [WWD17327.1]
AAnc
  CI109_104970 [WWD20494.1]
CBM13
  CI109_107113 [WWD22620.1]
  CI109_106248 [WWD21761.1]
  CI109_100717 [WWD16291.1]
  CI109_100025 [WWD15603.1]
  CI109_106247 [WWD21760.1]
  CI109_104968 [WWD20492.1]
CBM13+CBM13
  CI109_106246 [WWD21759.1]
CBM13+GH5
  CI109_105041 [WWD20565.1]
CBM18+GH16
  CI109_107137 [WWD22644.1]
CBM21
  CI109_104602 [WWD20126.1]
  CI109_100767 [WWD16341.1]
CBM48
  CI109_106394 [WWD21906.1]
  CI109_101591 (fragment) [WWD17154.1]
  CI109_102617 [WWD18168.1]
CBM50
  CI109_104146 [WWD19684.1]
CBM50+CBM50
  CI109_101136 [WWD16705.1]
CBM67+GH78
  CI109_104373 [WWD19904.1]

Name of this entry: Kwoniella shandongensis CBS 12478.